Mureine biosynthesis in Xianfuyuplasma coldseepsis zrk13

Genome GCF_014023125.1 (Mycoplasmota); 1 of 11 orthologous groups present.

- Alr, Alanine racemase (COG0787; EC 5.1.1.1): G4Z02_RS05200 (WP_258876944.1, 357 aa)
Not found in this genome: MurA (COG0766), MurB (COG0812), MurC (COG0773), MurD (COG0771), MurE (COG0769), MurF (COG0770), Rfe (COG0472), MurG (COG0707), MurI (COG0796), DdlA (COG1181)
